Organism: Legionella waltersii. Proteins placed by automatic annotation (unreviewed entries).

Member: apolipoprotein N-acyltransferase (EC 2.3.1.269). Genes: cutE (Lwal_0824, A0A0W1ALW2)
  N-terminal S-1,2-diacyl-sn-glyceryl-L-cysteinyl-[lipoprotein] + a glycerophospholipid = N-acyl-S-1,2-diacyl-sn-glyceryl-L-cysteinyl-[lipoprotein] + a 2-acyl-sn-glycero-3-phospholipid + H(+) [RHEA:48228]

Pathway: lipoprotein biosynthesis (N-acyl transfer) (protein modification) in Legionella waltersii.
